Glutamate metabolism in Listeria monocytogenes EGD e
Subsystem of EMBL GEMs Listeria monocytogenes EGD e, a genome-scale metabolic model of Listeria monocytogenes EGD e. It holds 4 reactions and 5 genes.
The model file names no subsystems; reactions are grouped by the subsystem or pathway that their identifiers have in BiGG, VMH, KEGG or MetaCyc, so a group may be only a fragment of its pathway.

1. Glutamine synthetase, EC 6.3.1.2
   ATP + L-Glutamate + Ammonium → ADP + L-Glutamine + H+ + Phosphate  (cytosol)
   Genes: NP_464824.1

2. Glutamate synthase (NADPH), EC 1.4.1.13
   2-Oxoglutarate + L-Glutamine + H+ + Nicotinamide adenine dinucleotide phosphate - reduced → 2 L-Glutamate + Nicotinamide adenine dinucleotide phosphate  (cytosol)
   Genes: NP_465258.1 and NP_465259.1

3. Glutamate Decarboxylase, EC 4.1.1.15
   L-Glutamate + H+ → 4-Aminobutanoate + CO2  (cytosol)
   Genes: NP_465886.1

4. Glutamate dehydrogenase (NADP), EC 1.4.1.4
   L-Glutamate + H2O + Nicotinamide adenine dinucleotide phosphate ⇌ 2-Oxoglutarate + H+ + Nicotinamide adenine dinucleotide phosphate - reduced + Ammonium  (cytosol)
   Genes: NP_464088.1

Genes: NP_464824.1, NP_465886.1, NP_464088.1, NP_465258.1, NP_465259.1